A KEGG organism pathway
Organism: Sus scrofa (pig) (Eukaryotes > Animals > Mammals > Artiodactyla)
Derived from the reference map by orthology, which does not show that the pathway is active here.

Reaction sequence 1:
Step 1: UDP-N-acetyl-alpha-D-glucosamine => N-Acetyl-D-mannosamine. UDP-N-acetyl-alpha-D-glucosamine + H2O <=> N-Acetyl-D-mannosamine + UDP (R00414, EC 3.2.1.183). Catalysed by bifunctional UDP-N-acetylglucosamine 2-epimerase / N-acetylmannosamine kinase: GNE (641344).
Step 2: N-Acetyl-D-mannosamine => N-Acetyl-D-mannosamine 6-phosphate. ATP + N-Acetyl-D-mannosamine <=> ADP + N-Acetyl-D-mannosamine 6-phosphate (R02705, EC 2.7.1.60). Catalysed by bifunctional UDP-N-acetylglucosamine 2-epimerase / N-acetylmannosamine kinase: GNE.
Step 3: N-Acetyl-D-mannosamine 6-phosphate <=> N-Acetylneuraminate 9-phosphate. N-Acetylneuraminate 9-phosphate + Orthophosphate <=> N-Acetyl-D-mannosamine 6-phosphate + Phosphoenolpyruvate + H2O (R04435, EC 2.5.1.56, 2.5.1.57). Catalysed by sialic acid synthase: NANS (100155883).
Step 4: N-Acetylneuraminate 9-phosphate => N-Acetylneuraminate. N-Acetylneuraminate 9-phosphate + H2O <=> N-Acetylneuraminate + Orthophosphate (R01805, EC 3.1.3.29). Catalysed by N-acylneuraminate-9-phosphatase: NANP (100518994).
Step 5: N-Acetylneuraminate <=> CMP-N-acetylneuraminate. CTP + N-Acetylneuraminate <=> Diphosphate + CMP-N-acetylneuraminate (R01117, EC 2.7.7.43). Catalysed by N-acylneuraminate/3-deoxy-D-glycero-D-galacto-nononate cytidylyltransferase: CMAS (100520022).
Step 6: CMP-N-acetylneuraminate => CMP-N-glycoloylneuraminate. CMP-N-acetylneuraminate + 2 Ferrocytochrome b5 + Oxygen + 2 H+ <=> CMP-N-glycoloylneuraminate + 2 Ferricytochrome b5 + H2O (R01115, EC 1.14.18.2). Catalysed by CMP-N-acetylneuraminate monooxygenase: CMAH (396918).

Reaction sequence 2:
Step 1: GDP-mannose => GDP-4-dehydro-6-deoxy-D-mannose. GDP-mannose <=> GDP-4-dehydro-6-deoxy-D-mannose + H2O (R00888, EC 4.2.1.47). Catalysed by GDPmannose 4,6-dehydratase: GMDS (100520846).
Step 2: GDP-4-dehydro-6-deoxy-D-mannose => GDP-L-fucose. GDP-L-fucose + NADP+ <=> GDP-4-dehydro-6-deoxy-D-mannose + NADPH + H+ (R05692, EC 1.1.1.271). Catalysed by GDP-L-fucose synthase: GFUS (100620054).

Further reactions:
  UDP-glucose => UDP-glucuronate. UDP-glucose + H2O + 2 NAD+ <=> UDP-glucuronate + 2 NADH + 2 H+ (R00286, EC 1.1.1.22). Catalysed by UDPglucose 6-dehydrogenase: UGDH (100627727).
  dTDP-glucose => dTDP-4-oxo-6-deoxy-D-glucose. dTDP-glucose <=> dTDP-4-oxo-6-deoxy-D-glucose + H2O (R06513, EC 4.2.1.46). Catalysed by dTDP-glucose 4,6-dehydratase: TGDS (100517301).
  D-Mannose 6-phosphate => 3-Deoxy-D-glycero-D-galacto-non-2-ulopyranosonate 9-phosphate. Phosphoenolpyruvate + D-Mannose 6-phosphate + H2O <=> 3-Deoxy-D-glycero-D-galacto-non-2-ulopyranosonate 9-phosphate + Orthophosphate (R11439, EC 2.5.1.132). Catalysed by sialic acid synthase: NANS.
  3-Deoxy-D-glycero-D-galacto-non-2-ulopyranosonate => CMP-3-deoxy-D-glycero-D-galacto-non-2-ulopyranosonate. CTP + 3-Deoxy-D-glycero-D-galacto-non-2-ulopyranosonate <=> Diphosphate + CMP-3-deoxy-D-glycero-D-galacto-non-2-ulopyranosonate (R11441, EC 2.7.7.92). Catalysed by N-acylneuraminate/3-deoxy-D-glycero-D-galacto-nononate cytidylyltransferase: CMAS.
  D-Mannose 1-phosphate <=> GDP-mannose. GTP + D-Mannose 1-phosphate <=> Diphosphate + GDP-mannose (R00885, EC 2.7.7.13). Catalysed by mannose-1-phosphate guanylyltransferase: GMPPB (100513376), GMPPA (100623137).
  Ferrocytochrome b5 + N-Acetylneuraminate => Ferricytochrome b5 + N-Glycoloyl-neuraminate. N-Acetylneuraminate + 2 Ferrocytochrome b5 + Oxygen + 2 H+ <=> N-Glycoloyl-neuraminate + 2 Ferricytochrome b5 + H2O (R01803, EC 1.14.18.2). Catalysed by CMP-N-acetylneuraminate monooxygenase: CMAH.
  N-Glycoloyl-neuraminate <=> CMP-N-glycoloylneuraminate. CTP + N-Glycoloyl-neuraminate <=> Diphosphate + CMP-N-glycoloylneuraminate (R04215, EC 2.7.7.43). Catalysed by N-acylneuraminate/3-deoxy-D-glycero-D-galacto-nononate cytidylyltransferase: CMAS.
  Ferricytochrome b5 => Ferrocytochrome b5. NADH + 2 Ferricytochrome b5 <=> NAD+ + 2 Ferrocytochrome b5 + H+ (R00100, EC 1.6.2.2). Catalysed by cytochrome-b5 reductase: CYB5R1 (100511951), CYB5R3 (100524254), CYB5R5 (100622386), CYB5R4 (100622980).
  N-Acetylneuraminate => N-Acetyl-D-mannosamine. N-Acetylneuraminate <=> N-Acetyl-D-mannosamine + Pyruvate (R01811, EC 4.1.3.3). Catalysed by N-acetylneuraminate lyase: NPL (397141).
  D-Glucose 1-phosphate <=> UDP-glucose. UTP + D-Glucose 1-phosphate <=> Diphosphate + UDP-glucose (R00289, EC 2.7.7.9). Catalysed by UTP--glucose-1-phosphate uridylyltransferase: UGP2 (397040).
  N-Acetyl-alpha-D-glucosamine 1-phosphate => UDP-N-acetyl-alpha-D-glucosamine. UTP + N-Acetyl-alpha-D-glucosamine 1-phosphate <=> Diphosphate + UDP-N-acetyl-alpha-D-glucosamine (R00416, EC 2.7.7.23). Catalysed by UDP-N-acetylglucosamine/UDP-N-acetylgalactosamine diphosphorylase: UAP1 (100156649), UAP1L1 (110258063).

Compounds on the reference map, across all species:
UDP-glucose; UDP-N-acetyl-alpha-D-glucosamine; GDP-mannose; D-Glucose 1-phosphate; CMP-N-acetylneuraminate; UDP-glucuronate; D-Ribulose 5-phosphate; UDP-N-acetyl-D-galactosamine; N-Acetylneuraminate; D-Mannose 6-phosphate; GDP-L-fucose; CDP-glucose; D-Mannose 1-phosphate; N-Acetyl-D-mannosamine; dTDP-4-dehydro-beta-L-rhamnose; dTDP-glucose; Ferricytochrome b5; Ferrocytochrome b5; D-Arabinose 5-phosphate; UDP-N-acetyl-D-mannosamine; 3-Deoxy-D-manno-octulosonate; CDP-4-dehydro-6-deoxy-D-glucose; GDP-4-dehydro-6-deoxy-D-mannose; CDP-abequose; UDP-L-rhamnose; UDP-L-iduronate; GDP-6-deoxy-D-talose; GDP-6-deoxy-D-mannose; dTDP-6-deoxy-beta-L-talose; dTDP-L-rhamnose; N-Glycoloyl-neuraminate; CDP-3,6-dideoxy-D-glucose; CDP-3,6-dideoxy-D-mannose; CMP-N-glycoloylneuraminate; UDP-4-dehydro-6-deoxy-D-glucose; CMP-3-deoxy-D-manno-octulosonate; N-Acetyl-D-mannosamine 6-phosphate; dTDP-4-amino-4,6-dideoxy-D-glucose; CDP-4-dehydro-3,6-dideoxy-D-glucose; dTDP-4-amino-4,6-dideoxy-D-galactose; 3-Deoxy-D-manno-octulosonate 8-phosphate; N-Acetyl-alpha-D-glucosamine 1-phosphate; UDP-N-acetyl-2-amino-2-deoxy-D-glucuronate; UDP-2-acetamido-4-dehydro-2,6-dideoxyglucose; UDP-2-acetamido-4-amino-2,4,6-trideoxy-alpha-D-glucose; Sedoheptulose 7-phosphate; dTDP-4-acetamido-4,6-dideoxy-D-glucose; UDP-N-acetyl-D-mannosaminouronate; N-Acetylneuraminate 9-phosphate; ADP-D-glycero-beta-D-manno-heptose; ADP-L-glycero-beta-D-manno-heptose; dTDP-D-fucose; D-glycero-beta-D-manno-Heptose 7-phosphate; D-glycero-beta-D-manno-Heptose 1-phosphate; D-glycero-beta-D-manno-Heptose 1,7-bisphosphate; dTDP-4-oxo-6-deoxy-D-glucose; dTDP-3-oxo-6-deoxy-D-glucose; dTDP-3-amino-3,6-dideoxy-D-glucose; UDP-N-acetyl-D-galactosaminuronic acid; UDP-L-Ara4N; UDP-L-Ara4FN; UDP-L-Ara4O; Undecaprenyl phosphate alpha-L-Ara4FN; Undecaprenyl phosphate alpha-L-Ara4N; CDP-4-dehydro-3,6-dideoxy-D-glucose epimer; CDP-ascarylose; UDP-4-keto-rhamnose; UDP-2,3-diacetamido-2,3-dideoxy-alpha-D-glucuronate; UDP-2,3-diacetamido-2,3-dideoxy-alpha-D-mannuronate; UDP-2-acetamido-2,6-dideoxy-beta-L-arabino-hexos-4-ulose; D-glycero-alpha-D-manno-Heptose 7-phosphate; D-glycero-alpha-D-manno-Heptose 1,7-bisphosphate; D-glycero-alpha-D-manno-Heptose 1-phosphate; GDP-D-glycero-alpha-D-manno-heptose; dTDP-3-amino-3,6-dideoxy-alpha-D-galactopyranose; dTDP-3-dehydro-6-deoxy-alpha-D-galactopyranose; UDP-4-amino-4,6-dideoxy-N-acetyl-beta-L-altrosamine; UDP-2,4-bis(acetamido)-2,4,6-trideoxy-beta-L-altropyranose; 2,4-Bis(acetamido)-2,4,6-trideoxy-beta-L-altropyranose; Pseudaminic acid; CMP-pseudaminic acid; dTDP-3-acetamido-3,6-dideoxy-alpha-D-galactopyranose; UDP-N,N'-diacetylbacillosamine; UDP-2-acetamido-3-amino-2,3-dideoxy-alpha-D-glucuronate; UDP-2-acetamido-2-deoxy-alpha-D-ribo-hex-3-uluronate; dTDP-4-acetamido-4,6-dideoxy-alpha-D-galactose; N,N'-Diacetyllegionaminate; CMP-N,N'-diacetyllegionaminate; 2,4-Diacetamido-2,4,6-trideoxy-D-mannopyranose; GDP-4-dehydro-3,6-dideoxy-alpha-D-mannose; GDP-beta-L-colitose; GDP-4-amino-4,6-dideoxy-alpha-D-mannose; GDP-4-acetamido-4,6-dideoxy-alpha-D-mannose; dTDP-alpha-D-fucofuranose; UDP-2-acetamido-2,6-dideoxy-beta-L-talose; UDP-2-acetamido-2,6-dideoxy-beta-L-lyxo-4-hexulose; UDP-N-acetyl-beta-L-fucosamine; 3-Deoxy-D-glycero-D-galacto-non-2-ulopyranosonate; 3-Deoxy-D-glycero-D-galacto-non-2-ulopyranosonate 9-phosphate; CMP-3-deoxy-D-glycero-D-galacto-non-2-ulopyranosonate; UDP-2-acetamido-2-deoxy-alpha-D-galacturonamide; UDP-2,3-dideoxy-2-acetamido-3-acetamidino-alpha-D-mannuronic acid; UDP-2-acetamido-4-(D-alanylamino)-2,4,6-trideoxy-alpha-D-glucopyranose; UDP-2-acetamido-4-(D-alanylamino)-2,4,6-trideoxy-alpha-D-mannopyranose; 2-Acetamido-4-(D-alanylamino)-2,4,6-trideoxy-D-mannopyranose; 5-N-Acetyl-7-N-(D-alanyl)-legionaminic acid; CMP-5-N-acetyl-7-N-(D-alanyl)-legionaminic acid; UDP-2,4-diacetamido-2,4,6-trideoxy-beta-L-idose; UDP-2,4-diacetamido-2,4,6-trideoxy-beta-L-gulose; 2,4-Diacetamido-2,4,6-trideoxy-beta-L-gulose; 5,7-Diacetamido-3,5,7,9-tetradeoxy-L-glycero-D-galacto-non-2-ulosonic acid; CMP-5,7-diacetamido-3,5,7,9-tetradeoxy-L-glycero-D-galacto-non-2-ulosonic acid; dTDP-3-acetamido-3,6-dideoxy-alpha-D-glucose; UDP-2-acetamido-2,6-dideoxy-alpha-D-galactose; UDP-2-acetamido-2,6-dideoxy-alpha-D-glucose; UDP-2,6-dideoxy-2-acetamidino-beta-L-galactose; UDP-4-amino-4,6-dideoxy-N-acetyl-beta-L-idosamine; GDP-N-formyl-alpha-D-perosamine; UDP-2-acetamido-4-amino-2,4,6-trideoxy-D-galactose; UDP-2-acetamido-2-deoxy-L-altruronic acid; UDP-N-acetyl-alpha-D-xylosamine; UDP-yelosamine

This pathway is O-Antigen nucleotide sugar biosynthesis - Sus scrofa (pig).
KEGG pathway ssc00541
Class: Metabolism > Glycan biosynthesis and metabolism

Modules complete in this genome:
  CMP-Neu5Ac/Neu5Gc biosynthesis, animals, UDP-GlcNAc => CMP-Neu5Ac => CMP-Neu5Gc (M00955)
  GDP-L-Fuc biosynthesis, GDP-Man => GDP-L-Fuc (M01016)

Related pathways:
  Pentose phosphate pathway; Fructose and mannose metabolism; Amino sugar and nucleotide sugar metabolism

References:
  Samuel G and Reeves P. Biosynthesis of O-antigens: genes and pathways involved in nucleotide sugar precursor synthesis and O-antigen assembly. Carbohydr Res 338:2503-19 (2003) doi:10.1016/j.carres.2003.07.009
  Burrows LL et al. Molecular characterization of the Pseudomonas aeruginosa serotype O5 (PAO1) B-band lipopolysaccharide gene cluster. Mol Microbiol 22:481-95 (1996) PMID:8939432
  Belanger M et al. Functional analysis of genes responsible for the synthesis of the B-band O antigen of Pseudomonas aeruginosa serotype O6 lipopolysaccharide. Microbiology 145 ( Pt 12):3505-21 (1999) doi:10.1099/00221287-145-12-3505
  Dean CR and Goldberg JB. The wbpM gene in Pseudomonas aeruginosa serogroup O17 resides on a cryptic copy of the serogroup O11 O antigen gene locus. FEMS Microbiol Lett 187:59-63 (2000) doi:10.1111/j.1574-6968.2000.tb09137.x
  Feng L et al. Structural and genetic characterization of enterohemorrhagic Escherichia coli O145 O antigen and development of an O145 serogroup-specific PCR assay. J Bacteriol 187:758-64 (2005) doi:10.1128/JB.187.2.758-764.2005
  Westman EL et al. Biosynthesis of a rare di-N-acetylated sugar in the lipopolysaccharides of both Pseudomonas aeruginosa and Bordetella pertussis occurs via an identical scheme despite different gene clusters. J Bacteriol 190:6060-9 (2008) doi:10.1128/JB.00579-08
  King JD et al. Review: Lipopolysaccharide biosynthesis in Pseudomonas aeruginosa. Innate Immun 15:261-312 (2009) doi:10.1177/1753425909106436
  Perepelov AV et al. Structure of the O-antigen and characterization of the O-antigen gene cluster of Escherichia coli O108 containing 5,7-diacetamido-3,5,7,9-tetradeoxy-L-glycero-D-galacto-non-2-ulosonic (8-epilegionaminic) acid. Biochemistry (Mosc) 75:19-24 (2010) doi:10.1134/s0006297910010037
  Hwang S et al. The Biosynthesis of UDP-D-QuiNAc in Bacillus cereus ATCC 14579. PLoS One 10:e0133790 (2015) doi:10.1371/journal.pone.0133790
  McDonald ND et al. Structural and functional characterization of a modified legionaminic acid involved in glycosylation of a bacterial lipopolysaccharide. J Biol Chem 293:19113-19126 (2018) doi:10.1074/jbc.RA118.004966
